Atrazine degradation - Neokomagataea tanensis
KEGG pathway ntn00791
Organism: Neokomagataea tanensis (Prokaryotes > Bacteria > Alphaproteobacteria > Neokomagataea)
The steps and any description are KEGG's general ones. This genome's genes are matched to them by orthology.
Class: Metabolism > Xenobiotics biodegradation and metabolism

## Reactions
- 1-Carboxybiuret => Urea-1,3-dicarboxylate. 1-Carboxybiuret + H2O <=> Urea-1,3-dicarboxylate + Ammonia (R12333, EC 3.5.1.131). Catalysed by 1-carboxybiuret hydrolase: D5366_09690.
- Biuret => Urea-1-carboxylate. Biuret + H2O <=> Urea-1-carboxylate + Ammonia (R05563, EC 3.5.1.84). Catalysed by biuret amidohydrolase: D5366_11600.
